Lipoprotein biosynthesis (N-acyl transfer) in Rhizobium etli CFN 42

Class: Protein modification. Proteins placed by automatic annotation (unreviewed entries).

Member: apolipoprotein N-acyltransferase (EC 2.3.1.269). Genes: lnt (RHE_CH00372, Q2KD92)
  N-terminal S-1,2-diacyl-sn-glyceryl-L-cysteinyl-[lipoprotein] + a glycerophospholipid = N-acyl-S-1,2-diacyl-sn-glyceryl-L-cysteinyl-[lipoprotein] + a 2-acyl-sn-glycero-3-phospholipid + H(+) [RHEA:48228]
